Organism: Qiania dongpingensis. Proteins placed by automatic annotation (unreviewed entries).

Sub-pathway: D-glyceraldehyde 3-phosphate and glycerone phosphate from D-tagatose 6-phosphate
Step 1 of 2: tagatose-6-phosphate kinase (EC 2.7.1.144). Genes: pfkB (H9Q78_13390, A0A7G9G3M5)
  D-tagatofuranose 6-phosphate + ATP = D-tagatofuranose 1,6-bisphosphate + ADP + H(+) [RHEA:12420]

Pathway: D-tagatose 6-phosphate degradation (carbohydrate metabolism) in Qiania dongpingensis.
